Organism: Xenopus tropicalis

Inferred computationally, by protein orthology, from the curated human pathway; names of forms and residue numbers follow that pathway's proteins.

Steps, following the curated links (steps without a link are placed after those that make their inputs):

Step 1: MAPK4,6 translocate to the cytoplasm
MAPK4,6 [nucleoplasm] => MAPK4,6 [cytosol]
Positive regulators: XPO1 [nucleoplasm]
Where:
  MAPK4,6 = any of MAPK6,4, p-S MAPK6,4
  MAPK6,4 = any of MAPK4, MAPK6
  p-S MAPK6,4 = any of p-S186 MAPK4 (mapk4), p-S189 MAPK6 (mapk6)
  p-S186 MAPK4 (mapk4): with O-phospho-L-serine at 186
  p-S189 MAPK6 (mapk6): with O-phospho-L-serine at 189
Evidence (PubMed): 12915405, 16971392

Step 2: MAPK4,6 translocate to nucleus
MAPK4,6 [cytosol] => MAPK4,6 [nucleoplasm]
Evidence (PubMed): 12915405, 16971392
Leads to: step 3

Step 3: p-S MAPK6 phosphorylates NCOA3
ATP + NCOA3 => ADP + phospho-ncoa3
Compartment: nucleoplasm
Enzyme or catalyst: p-S189 MAPK6 (mapk6), protein serine/threonine kinase activity (EC 2.7.11.-)
Where:
  phospho-ncoa3: with O-phospho-L-serine at 857
Evidence (PubMed): 18593949, 22505454, 22800433, 18162290, 18644862
Leads to: step 4

Step 4: p-S857 NCOA3 binds ETV4
phospho-ncoa3 + ETV4 => p-S857 NCOA3:ETV4
Compartment: nucleoplasm
Where:
  p-S857 NCOA3:ETV4 = complex of phospho-ncoa3, ETV4
Evidence (PubMed): 18593949, 22505454, 18644862

Step 5: CDK1 phosphorylates MAPK6
4 ATP + MAPK6 => 4 ADP + p-3S,T MAPK6 (mapk6)
Compartment: nucleoplasm
Enzyme or catalyst: p-T161-CDK1 (cdk1), cyclin-dependent protein serine/threonine kinase activity (EC 2.7.11.22)
Where:
  p-3S,T MAPK6 (mapk6): with O-phospho-L-serine at 684, O-phospho-L-serine at 688, O-phospho-L-threonine at 698, O-phospho-L-serine at 705
  p-T161-CDK1 (cdk1): with O-phospho-L-threonine at 161
Evidence (PubMed): 20236090, 18235225

Step 6: CDC14A,B bind MAPK6
CDC14A, B + p-3S,T MAPK6 (mapk6) => p-3S,T MAPK6:CDC14A,B
Compartment: nucleoplasm
Where:
  CDC14A, B = any of CDC14A, CDC14B
  p-3S,T MAPK6:CDC14A,B = complex of CDC14A, B, p-3S,T MAPK6 (mapk6)
Evidence (PubMed): 20236090, 18235225

Step 7: CDC14A,B dephosphorylate p-3S,T MAPK6
H2O + p-3S,T MAPK6:CDC14A,B => Pi + MAPK6:CDC14A,B
Compartment: nucleoplasm
Enzyme or catalyst: p-3S,T MAPK6:CDC14A,B, protein serine/threonine phosphatase activity (active unit: CDC14A, B) (EC 3.1.3.16)
Where:
  MAPK6:CDC14A,B = complex of CDC14A, B, MAPK6
Evidence (PubMed): 20236090, 18235225

Step 8: Autophosphorylation of PAK1,2,3
CDC42:GTP,RAC1:GTP:PAK1,PAK2,PAK3 [plasma membrane] + 2 ATP [cytosol] => 2 ADP [cytosol] + 3 CDC42:GTP [plasma membrane] + p-S,T-PAK1,2,3 [cytosol]
Enzyme or catalyst: CDC42:GTP,RAC1:GTP:PAK1,PAK2,PAK3 [plasma membrane], protein serine/threonine kinase activity (EC 2.7.11.-)
Where:
  CDC42:GTP,RAC1:GTP:PAK1,PAK2,PAK3 = any of RAC1:GTP,CDC42:GTP:PAK1, CDC42:GTP,RAC1:GTP:PAK2, CDC42:GTP,RAC1:GTP:PAK3
  RAC1:GTP,CDC42:GTP:PAK1 = complex of CDC42:GTP, PAK1
  CDC42:GTP = complex of CDC42, GTP
  CDC42:GTP,RAC1:GTP:PAK2 = complex of CDC42:GTP, PAK2
  CDC42:GTP,RAC1:GTP:PAK3 = complex of CDC42:GTP, PAK3
  p-S,T-PAK1,2,3 = any of p-S144,T423-PAK1 (pak1), p-S141,T402-PAK2 (pak2), p-S154,T436-PAK3 (pak3)
  p-S144,T423-PAK1 (pak1): with O-phospho-L-serine at 144, O-phospho-L-threonine at 423
  p-S141,T402-PAK2 (pak2): with O-phospho-L-serine at 141, O-phospho-L-threonine at 402
  p-S154,T436-PAK3 (pak3): with O-phospho-L-serine at 154, O-phospho-L-threonine at 436
Evidence (PubMed): 10975528, 21098037, 16204230, 11278486, 11804587
Follows, from another pathway: RAC1 and CDC42 activate PAK1; RAC1 and CDC42 activate PAK2; RAC1 and CDC42 activate PAK3
Leads to: step 10
Leads on, in another pathway, to: PAK1 phosphorylates LIMK1; PAK2 phosphorylates myosin regulatory light chain (MRLC); FLNA binds PAK1; PAK1 phosphorylates myosin phosphatase

Step 9: Activation of PAKs by RAC1 and CDC42
CDC42:GTP [plasma membrane] + PAK1,2,3 dimer [cytosol] => PAK1,2,3:CDC42:GTP, RAC1:GTP [plasma membrane] + PAK1,2,3 [cytosol]
Where:
  PAK1,2,3 dimer = any of PAK1 dimer, PAK2 dimer, PAK3 dimer
  PAK1 dimer = complex of 2 PAK1
  PAK2 dimer = complex of 2 PAK2
  PAK3 dimer = complex of 2 PAK3
  PAK1,2,3:CDC42:GTP, RAC1:GTP = complex of PAK1,2,3, CDC42:GTP
  PAK1,2,3 = any of PAK1, PAK2, PAK3
Evidence (PubMed): 10975528, 10470034, 7559638, 9535855, 8107774, 19513348, 11804587
Follows, from another pathway: Activation of Cdc42 by pVav1

Step 10: PAK1,2,3 phosphorylates MAPK6,4
ATP + MAPK6,4 => ADP + p-S MAPK6,4
Compartment: cytosol
Enzyme or catalyst: p-S,T-PAK1,2,3, protein serine/threonine kinase activity (EC 2.7.11.-)
Evidence (PubMed): 21372320, 21177870, 18720373, 21317288, 18248330, 17161475

Step 11: p-S215 FOXO3 translocates to the nucleus
phospho-foxo3 {O-phospho-L-serine at 215} [cytosol] => phospho-foxo3 {O-phospho-L-serine at 215} [nucleoplasm]
Evidence (PubMed): 21329882, 21329875, 22800433

Step 12: MAPK6 is degraded by the 26S proteasome
ub-MAPK6 (mapk6) => ubiquitin
Compartment: cytosol
Enzyme or catalyst: 26S proteasome, endopeptidase activity
Where:
  ub-MAPK6 (mapk6): with modified L-methionine residue at 1
  ubiquitin = any of rps27a(1-76), ubc, uba52
  26S proteasome = complex of 20S core particle, 19S regulatory particle
  20S core particle = complex of 2 20S CP inner ring, 2 20S CP outer ring
  20S CP inner ring = complex of PSMB2, Ghost homologue of PSMB3, Ghost homologue of PSMB5, PSMB1, Ghost homologue of PSMB6, Ghost homologue of PSMB7, Ghost homologue of PSMB4
  20S CP outer ring = complex of PSMA3, PSMA1, PSMA6, PSMA7, PSMA2, PSMA4, PSMA5
  19S regulatory particle = complex of 19S RP base, 19S RP lid
  19S RP base = complex of PSMD1, Ghost homologue of ADRM1, PSMC2:PSMC1:PSMD2, PSMC3:PSMC6, PSMC4:PSMC5
  PSMC2:PSMC1:PSMD2 = complex of PSMD2, PSMC2:PSMC1
  PSMC2:PSMC1 = complex of PSMC1, PSMC2
  PSMC3:PSMC6 = complex of PSMC3, PSMC6
  PSMC4:PSMC5 = complex of PSMC4, PSMC5
  19S RP lid = complex of 19S RP lid particle 2, PSMD8
  19S RP lid particle 2 = complex of 19S RP Lid Module 1, 19S RP lid particle 3
  19S RP Lid Module 1 = complex of PSMD11, PSMD7:PSMD12:PSMD13:PSMD14
  PSMD7:PSMD12:PSMD13:PSMD14 = complex of PSMD13, PSMD7, PSMD14, PSMD12
  19S RP lid particle 3 = complex of PSMD6, PSMD3, Ghost homologue of SEM1
Evidence (PubMed): 15226418, 12808096

Members (41): cdc14a, cdc14b, cdc42, cdk1, etv4, foxo3, mapk4, mapk6, ncoa3, pak1, pak2, pak3, psma1, psma2, psma3, psma4, psma5, psma6, psma7, psmb1, psmb2, psmc1, psmc2, psmc3, psmc4, psmc5, psmc6, psmd1, psmd11, psmd12, psmd13, psmd14, psmd2, psmd3, psmd6, psmd7, psmd8, rps27a, uba52, ubc, xpo1

These steps make up the pathway: MAPK6/MAPK4 signaling
Reactome R-XTR-5687128

Part of: MAPK family signaling cascades

Evidence (PubMed): 21372320, 21177870, 18593949, 22505454, 15226418, 18720373, 18248330, 20849292, 19166925, 17161475, 17947239, 12808096, 21329875, 22800433, 18644862